Organism: Asparagus officinalis
Source: MapMan bin assignment (PLAZA 5.0)

Genes assigned to this bin (1):
- evm.TU.AsparagusV1_05.506.V1.1

MapMan bin: Protein homeostasis > ubiquitin-proteasome system > 26S proteasome > 19S regulatory particle > non-ATPase components > regulatory component RPN5
Identifier: 19.2.5.2.2.4
Parent bin: Protein homeostasis > ubiquitin-proteasome system > 26S proteasome > 19S regulatory particle > non-ATPase components
